Pectin degradation in Paenibacillus algorifonticola

Class: Glycan metabolism. Proteins placed by automatic annotation (unreviewed entries).

Sub-pathway: 2-dehydro-3-deoxy-D-gluconate from pectin
Step 1 of 5: pectinesterase (EC 3.1.1.11). Genes: SAMN04487969_102110 (A0A1I1ZV70), SAMN04487969_11668 (A0A1I2GJ11)
  [(1->4)-alpha-D-galacturonosyl methyl ester](n) + n H2O = [(1->4)-alpha-D-galacturonosyl](n) + n methanol + n H(+) [RHEA:22380]
Step 4 of 5: 5-dehydro-4-deoxy-D-glucuronate isomerase (EC 5.3.1.17). Genes: kduI (SAMN04487969_11493, A0A1I2G1C7)
  5-dehydro-4-deoxy-D-glucuronate = 3-deoxy-D-glycero-2,5-hexodiulosonate [RHEA:23896]
